Carbohydrate-active enzymes of one genome, by CAZy family (JGI protein ids).
Glycoside Hydrolases (GH) in 135 proteins; GlycosylTransferases (GT) in 73 proteins; Polysaccharide Lyases (PL) in 6 proteins; Carbohydrate Esterases (CE) in 23 proteins; Auxiliary Activitys (AA) in 46 proteins; Carbohydrate-Binding Modules (CBM) in 37 proteins

GH1
  11780
GH2
  11332
  11781
GH3
  7347
  10262
  9662
  8066
  6296
  7558
  5261
  3448
GH5
  2173
  12698
  10458
  12718
  2197
  4023
  5802
  7958
  5134
  6559
GH7
  662
  4371
GH10
  11037
  4737
GH12
  2042
GH13
  251
  8681
GH13+GH133
  5222
GH15
  8820
  3288
GH16
  5179
  7078
  2712
  10686
  3884
  5371
  3133
  1822
  7665
  7491
GH17
  6487
  4000
  13294
  9735
  13053
GH18
  10241
  4854
  2108
  10067
  10227
GH20
  10087
GH24
  2929
  8931
GH27
  1215
  6956
GH27+CBMnc
  540
GH28
  8640
  11627
GH31
  5200
  7984
  1106
  9060
  7784
GH32
  367
GH35
  10733
GH36
  8406
  7046
GH37
  10824
GH38
  8216
GH43
  4746
  7782
  4976
GH43+CBM35
  6964
GH43+CBM91
  12674
GH47
  4650
  3281
  2810
  11043
  10336
GH51
  9214
  9432
GH55
  4690
GH63
  5533
GH65+CBMnc
  12575
GH71
  11033
GH72
  2782
  8588
GH72+CBM43
  13297
GH75
  13024
GH76
  12893
  4105
  13243
  1415
  6568
GH81
  6783
GH85
  5044
GH92
  4880
GH95
  541
GH105
  13019
  12056
GH115
  10428
GH125
  4370
GH128
  4309
  4214
  10869
GH131+CBM1
  12303
GH132
  9548
  4018
  3135
  5702
  3432
  1176
  8695
  11117
  4065
  1016
  1543
GH134
  1214
GH154
  2751
GHnc
  8850
  11402
  11299
  1121
  2860
GT1
  10128
  6159
  4014
  5420
  868
GT2
  12277
  5661
  7160
  5618
  3752
  5634
  4772
  1120
  5132
  4667
  7576
  5133
GT3
  4793
GT4
  12982
  4915
  4719
  2866
GT8
  1724
  1044
  11689
  3451
GT15
  328
  836
  12009
  174
  11490
GT20
  2727
  10440
  4926
GT21
  3903
GT22
  7282
  5707
  3757
  1597
GT24
  2132
GT32
  6029
  6258
GT33
  6692
GT34
  1295
  11345
  79
  7746
  6347
  13035
GT35
  3880
GT39
  9383
  3319
  5038
GT41
  9274
GT48
  13299
GT50
  4607
GT57
  4954
  5287
GT58
  5989
GT59
  817
GT62
  1053
  2861
  5946
GT66
  3324
GT69
  12610
  9716
GT71
  68
GT76
  6731
GT90
  10131
  3509
GTnc
  3134
  4962
  453
PL1
  1824
  5257
PL3
  6201
  6388
PL4
  7314
PL42
  7030
CE1
  12921
CE3
  6720
CE5
  8443
  11685
  10409
  3042
  12628
  522
  2950
  8783
  6502
  11022
CE8
  9519
CE9
  8857
CE12
  6604
  2510
  9534
CE16
  162
  2159
  5739
AA1
  12856
  9801
  10515
AA2
  10253
  442
AA3
  2410
  432
  66
  5122
  11680
  10504
  10740
  2694
  5398
  821
  10200
  784
  4749
  10196
  820
AA4
  1476
AA6
  9450
AA7
  4606
  7715
AA8+AA3+CBM1
  3062
AA9
  6958
  997
  12957
  6294
  9138
  242
  8502
  10789
  7408
AA9+CBM1
  4386
AA11
  3599
  5879
  197
  9377
  2607
  5881
  3143
  5880
  6584
CBM1+GH10
  12449
CBM1+GH5
  3982
CBM1+GH6
  11039
CBM14
  8938
  8945
  3805
  8793
  4983
  5719
  8939
  12915
  8946
  4987
  12134
CBM18+AA5
  9308
CBM18+CBM18
  11683
CBM18+CBM18+CBM18
  4009
CBM18+CBM18+CE4
  2614
CBM18+CE4
  4867
  4963
CBM18+GH16
  8085
  8084
  8095
  8094
CBM21
  12984
CBM21+GH13
  402
CBM48
  5862
CBM48+GH13
  283
CBM52+CBM52
  8467

The entry described above is Pyronema confluens omphalodes (Pyrco1).